One subsystem of EMBL GEMs Dichelobacter nodosus VCS1703A, a genome-scale metabolic model of Dichelobacter nodosus VCS1703A: 111 reactions and 12 genes.
The model file names no subsystems; reactions are grouped by the subsystem or pathway that their identifiers have in BiGG, VMH, KEGG or MetaCyc, so a group may be only a fragment of its pathway.

1. Acyl-(acyl carrier protein):phosphate acyltransferase (C12:0)
   Dodecanoyl-ACP (n-C12:0ACP) + H+ + Phosphate → Acyl carrier protein + Dodecanoly-phosphate (n-C12:0)  (cytosol)
   Genes: plsX or (plsX and acpP)

2. Acyl-phosphate:glycerol-3-phosphate acyltransferase (C12:0)
   Dodecanoly-phosphate (n-C12:0) + Glycerol 3-phosphate → 1-dodecanoyl-sn-glycerol 3-phosphate + H+ + Phosphate  (cytosol)
   Genes: WP_012031384.1

3. 1-tetradecanoyl-sn-glycerol 3-phosphate O-acyltransferase (n-C12:0), EC 2.3.1.51
   1-dodecanoyl-sn-glycerol 3-phosphate + Dodecanoyl-ACP (n-C12:0ACP) → Acyl carrier protein + 1,2-didodecanoyl-sn-glycerol 3-phosphate  (cytosol)
   Genes: DNO_RS01090 or DNO_RS05210

4. CDP-diacylglycerol synthetase (n-C12:0), EC 2.7.7.41
   CTP + H+ + 1,2-didodecanoyl-sn-glycerol 3-phosphate → CDP-1,2-didodecanoylglycerol + Diphosphate  (cytosol)
   Genes: DNO_RS03515

5. Phosphatidylglycerol synthase (n-C12:0), EC 2.7.8.5
   CDP-1,2-didodecanoylglycerol + Glycerol 3-phosphate → CMP + H+ + Phosphatidylglycerophosphate (didodecanoyl, n-C12:0)  (cytosol)
   Genes: pgsA

6. Phosphatidylglycerol phosphate phosphatase (n-C14:0), EC 3.1.3.27
   H2O + Phosphatidylglycerophosphate (didodecanoyl, n-C12:0) → Phosphatidylglycerol (didodecanoyl, n-C12:0) + Phosphate  (cytosol)
   Genes: DNO_RS03260

7. Phosphatidylserine syntase (n-C12:0), EC 2.7.8.8
   CDP-1,2-didodecanoylglycerol + L-Serine → CMP + H+ + Phosphatidylserine (didodecanoyl, n-C12:0)  (cytosol)
   Genes: pssA

8. Phosphatidylserine decarboxylase (n-C12:0), EC 4.1.1.65
   H+ + Phosphatidylserine (didodecanoyl, n-C12:0) → CO2 + Phosphatidylethanolamine (didodecanoyl, n-C12:0)  (cytosol)
   Genes: asd

9. Acyl-(acyl carrier protein):phosphate acyltransferase (C14:0)
   H+ + Myristoyl-ACP (n-C14:0ACP) + Phosphate → Acyl carrier protein + Tetradecanoyl-phosphate (n-C14:0)  (cytosol)
   Genes: plsX or (plsX and acpP)

10. Acyl-phosphate:glycerol-3-phosphate acyltransferase (C14:0)
   Glycerol 3-phosphate + Tetradecanoyl-phosphate (n-C14:0) → 1-tetradecanoyl-sn-glycerol 3-phosphate + H+ + Phosphate  (cytosol)
   Genes: WP_012031384.1

11. 1-tetradecanoyl-sn-glycerol 3-phosphate O-acyltransferase (n-C14:0), EC 2.3.1.51
   1-tetradecanoyl-sn-glycerol 3-phosphate + Myristoyl-ACP (n-C14:0ACP) → Acyl carrier protein + 1,2-ditetradecanoyl-sn-glycerol 3-phosphate  (cytosol)
   Genes: DNO_RS01090 or DNO_RS05210

12. CDP-diacylglycerol synthetase (n-C14:0), EC 2.7.7.41
   CTP + H+ + 1,2-ditetradecanoyl-sn-glycerol 3-phosphate → CDP-1,2-ditetradecanoylglycerol + Diphosphate  (cytosol)
   Genes: DNO_RS03515

13. Phosphatidylglycerol synthase (n-C14:0)
   CDP-1,2-ditetradecanoylglycerol + Glycerol 3-phosphate → CMP + H+ + Phosphatidylglycerophosphate (ditetradecanoyl, n-C14:0)  (cytosol)

14. Phosphatidylglycerol phosphate phosphatase (n-C14:0)
   H2O + Phosphatidylglycerophosphate (ditetradecanoyl, n-C14:0) → Phosphatidylglycerol (ditetradecanoyl, n-C14:0) + Phosphate  (cytosol)
   Genes: DNO_RS03260

15. Phosphatidylserine syntase (n-C14:0)
   CDP-1,2-ditetradecanoylglycerol + L-Serine → CMP + H+ + Phosphatidylserine (ditetradecanoyl, n-C14:0)  (cytosol)
   Genes: pssA

16. Phosphatidylserine decarboxylase (n-C14:0)
   H+ + Phosphatidylserine (ditetradecanoyl, n-C14:0) → CO2 + Phosphatidylethanolamine (ditetradecanoyl, n-C14:0)  (cytosol)
   Genes: asd

17. Acyl-(acyl carrier protein):phosphate acyltransferase (C14:1)
   H+ + Phosphate + Cis-tetradec-7-enoyl-[acyl-carrier protein] (n-C14:1) → Acyl carrier protein + Tetradecanoyl-phosphate (n-C14:1)  (cytosol)
   Genes: plsX or (plsX and acpP)

18. Acyl-phosphate:glycerol-3-phosphate acyltransferase (C14:1)
   Glycerol 3-phosphate + Tetradecanoyl-phosphate (n-C14:1) → 1-tetradec-7-enoyl-sn-glycerol 3-phosphate + H+ + Phosphate  (cytosol)
   Genes: WP_012031384.1

19. 1-tetradec-7-enoyl-sn-glycerol 3-phosphate O-acyltransferase (n-C14:1), EC 2.3.1.51
   1-tetradec-7-enoyl-sn-glycerol 3-phosphate + Cis-tetradec-7-enoyl-[acyl-carrier protein] (n-C14:1) → Acyl carrier protein + 1,2-ditetradec-7-enoyl-sn-glycerol 3-phosphate  (cytosol)
   Genes: DNO_RS05210

20. CDP-diacylglycerol synthetase (n-C14:1), EC 2.7.7.41
   CTP + H+ + 1,2-ditetradec-7-enoyl-sn-glycerol 3-phosphate → CDP-1,2-ditetradec-7-enoylglycerol + Diphosphate  (cytosol)
   Genes: DNO_RS03515

21. Phosphatidylglycerol synthase (n-C14:1)
   CDP-1,2-ditetradec-7-enoylglycerol + Glycerol 3-phosphate → CMP + H+ + Phosphatidylglycerophosphate (ditetradec-7-enoyl, n-C14:1)  (cytosol)

22. Phosphatidylglycerol phosphate phosphatase (n-C14:1)
   H2O + Phosphatidylglycerophosphate (ditetradec-7-enoyl, n-C14:1) → Phosphatidylglycerol (ditetradec-7-enoyl, n-C14:1) + Phosphate  (cytosol)
   Genes: DNO_RS03260

23. Phosphatidylserine syntase (n-C14:1)
   CDP-1,2-ditetradec-7-enoylglycerol + L-Serine → CMP + H+ + Phosphatidylserine (ditetradec-7-enoyl, n-C14:1)  (cytosol)
   Genes: pssA

24. Phosphatidylserine decarboxylase (n-C14:1)
   H+ + Phosphatidylserine (ditetradec-7-enoyl, n-C14:1) → CO2 + Phosphatidylethanolamine (ditetradec-7-enoyl, n-C14:1)  (cytosol)
   Genes: asd

25. Acyl-(acyl carrier protein):phosphate acyltransferase (C16:0)
   H+ + Palmitoyl-ACP (n-C16:0ACP) + Phosphate → Acyl carrier protein + Hexadecanoyl-phosphate (n-C16:0)  (cytosol)
   Genes: plsX or (plsX and acpP)

26. Acyl-phosphate:glycerol-3-phosphate acyltransferase (C16:0)
   Glycerol 3-phosphate + Hexadecanoyl-phosphate (n-C16:0) → 1-hexadecanoyl-sn-glycerol 3-phosphate + H+ + Phosphate  (cytosol)
   Genes: WP_012031384.1

27. 1-hexadecanoyl-sn-glycerol 3-phosphate O-acyltransferase (n-C16:0), EC 2.3.1.51
   1-hexadecanoyl-sn-glycerol 3-phosphate + Palmitoyl-ACP (n-C16:0ACP) → Acyl carrier protein + 1,2-dihexadecanoyl-sn-glycerol 3-phosphate  (cytosol)
   Genes: DNO_RS01090 or DNO_RS05210

28. CDP-diacylglycerol synthetase (n-C16:0), EC 2.7.7.41
   CTP + H+ + 1,2-dihexadecanoyl-sn-glycerol 3-phosphate → CDP-1,2-dihexadecanoylglycerol + Diphosphate  (cytosol)
   Genes: DNO_RS03515

29. Phosphatidylglycerol synthase (n-C16:0), EC 2.7.8.5
   CDP-1,2-dihexadecanoylglycerol + Glycerol 3-phosphate → CMP + H+ + Phosphatidylglycerophosphate (dihexadecanoyl, n-C16:0)  (cytosol)
   Genes: pgsA

30. Phosphatidylglycerol phosphate phosphatase (n-C16:0), EC 3.1.3.27
   H2O + Phosphatidylglycerophosphate (dihexadecanoyl, n-C16:0) → Phosphatidylglycerol (dihexadecanoyl, n-C16:0) + Phosphate  (cytosol)
   Genes: DNO_RS03260

31. Phosphatidylserine syntase (n-C16:0), EC 2.7.8.8
   CDP-1,2-dihexadecanoylglycerol + L-Serine → CMP + H+ + Phosphatidylserine (dihexadecanoyl, n-C16:0)  (cytosol)
   Genes: pssA

32. Phosphatidylserine decarboxylase (n-C16:0), EC 4.1.1.65
   H+ + Phosphatidylserine (dihexadecanoyl, n-C16:0) → CO2 + Phosphatidylethanolamine (dihexadecanoyl, n-C16:0)  (cytosol)
   Genes: asd

33. Acyl-(acyl carrier protein):phosphate acyltransferase (C16:1)
   H+ + Cis-hexadec-9-enoyl-[acyl-carrier protein] (n-C16:1) + Phosphate → Acyl carrier protein + Hexadecanoyl-phosphate (n-C16:1)  (cytosol)
   Genes: plsX or (plsX and acpP)

34. Acyl-phosphate:glycerol-3-phosphate acyltransferase (C16:1)
   Glycerol 3-phosphate + Hexadecanoyl-phosphate (n-C16:1) → 1-hexadec-9-enoyl-sn-glycerol 3-phosphate + H+ + Phosphate  (cytosol)
   Genes: WP_012031384.1

35. 1-hexadec-7-enoyl-sn-glycerol 3-phosphate O-acyltransferase (n-C16:1), EC 2.3.1.51
   1-hexadec-9-enoyl-sn-glycerol 3-phosphate + Cis-hexadec-9-enoyl-[acyl-carrier protein] (n-C16:1) → Acyl carrier protein + 1,2-dihexadec-9-enoyl-sn-glycerol 3-phosphate  (cytosol)
   Genes: DNO_RS01090 or DNO_RS05210

36. CDP-diacylglycerol synthetase (n-C16:1), EC 2.7.7.41
   CTP + H+ + 1,2-dihexadec-9-enoyl-sn-glycerol 3-phosphate → CDP-1,2-dihexadec-9-enoylglycerol + Diphosphate  (cytosol)
   Genes: DNO_RS03515

37. Phosphatidylglycerol synthase (n-C16:1), EC 2.7.8.5
   CDP-1,2-dihexadec-9-enoylglycerol + Glycerol 3-phosphate → CMP + H+ + Phosphatidylglycerophosphate (dihexadec-9-enoyl, n-C16:1)  (cytosol)
   Genes: pgsA

38. Phosphatidylglycerol phosphate phosphatase (n-C16:1), EC 3.1.3.27
   H2O + Phosphatidylglycerophosphate (dihexadec-9-enoyl, n-C16:1) → Phosphatidylglycerol (dihexadec-9-enoyl, n-C16:1) + Phosphate  (cytosol)
   Genes: DNO_RS03260

39. Phosphatidylserine syntase (n-C16:1), EC 2.7.8.8
   CDP-1,2-dihexadec-9-enoylglycerol + L-Serine → CMP + H+ + Phosphatidylserine (dihexadec-9-enoyl, n-C16:1)  (cytosol)
   Genes: pssA

40. Phosphatidylserine decarboxylase (n-C16:1), EC 4.1.1.65
   H+ + Phosphatidylserine (dihexadec-9-enoyl, n-C16:1) → CO2 + Phosphatidylethanolamine (dihexadec-9enoyl, n-C16:1)  (cytosol)
   Genes: asd

41. Acyl-(acyl carrier protein):phosphate acyltransferase (C18:0)
   H+ + Octadecanoyl-ACP (n-C18:0ACP) + Phosphate → Acyl carrier protein + Octadecanoyl-phosphate (n-C18:0)  (cytosol)
   Genes: plsX or (plsX and acpP)

42. Acyl-phosphate:glycerol-3-phosphate acyltransferase (C18:0)
   Glycerol 3-phosphate + Octadecanoyl-phosphate (n-C18:0) → 1-octadecanoyl-sn-glycerol 3-phosphate + H+ + Phosphate  (cytosol)
   Genes: WP_012031384.1

43. 1-octadecanoyl-sn-glycerol 3-phosphate O-acyltransferase (n-C18:0), EC 2.3.1.51
   1-octadecanoyl-sn-glycerol 3-phosphate + Octadecanoyl-ACP (n-C18:0ACP) → Acyl carrier protein + 1,2-dioctadecanoyl-sn-glycerol 3-phosphate  (cytosol)
   Genes: DNO_RS01090 or DNO_RS05210

44. CDP-diacylglycerol synthetase (n-C18:0), EC 2.7.7.41
   CTP + H+ + 1,2-dioctadecanoyl-sn-glycerol 3-phosphate → CDP-1,2-dioctadecanoylglycerol + Diphosphate  (cytosol)
   Genes: DNO_RS03515

45. Phosphatidylglycerol synthase (n-C18:0), EC 2.7.8.5
   CDP-1,2-dioctadecanoylglycerol + Glycerol 3-phosphate → CMP + H+ + Phosphatidylglycerophosphate (dioctadecanoyl, n-C18:0)  (cytosol)
   Genes: pgsA

46. Phosphatidylglycerol phosphate phosphatase (n-C18:0), EC 3.1.3.27
   H2O + Phosphatidylglycerophosphate (dioctadecanoyl, n-C18:0) → Phosphatidylglycerol (dioctadecanoyl, n-C18:0) + Phosphate  (cytosol)
   Genes: DNO_RS03260

47. Phosphatidylserine syntase (n-C18:0), EC 2.7.8.8
   CDP-1,2-dioctadecanoylglycerol + L-Serine → CMP + H+ + Phosphatidylserine (dioctadecanoyl, n-C18:0)  (cytosol)
   Genes: pssA

48. Phosphatidylserine decarboxylase (n-C18:0), EC 4.1.1.65
   H+ + Phosphatidylserine (dioctadecanoyl, n-C18:0) → CO2 + Phosphatidylethanolamine (dioctadecanoyl, n-C18:0)  (cytosol)
   Genes: asd

49. Acyl-(acyl carrier protein):phosphate acyltransferase (C18:1)
   H+ + Cis-octadec-11-enoyl-[acyl-carrier protein] (n-C18:1) + Phosphate → Acyl carrier protein + Octadecanoyl-phosphate (n-C18:1)  (cytosol)
   Genes: plsX or (plsX and acpP)

50. Acyl-phosphate:glycerol-3-phosphate acyltransferase (C18:1)
   Glycerol 3-phosphate + Octadecanoyl-phosphate (n-C18:1) → 1-octadec-11-enoyl-sn-glycerol 3-phosphate + H+ + Phosphate  (cytosol)
   Genes: WP_012031384.1

51. 1-octadec-7-enoyl-sn-glycerol 3-phosphate O-acyltransferase (n-C18:1), EC 2.3.1.51
   1-octadec-11-enoyl-sn-glycerol 3-phosphate + Cis-octadec-11-enoyl-[acyl-carrier protein] (n-C18:1) → Acyl carrier protein + 1,2-dioctadec-11-enoyl-sn-glycerol 3-phosphate  (cytosol)
   Genes: DNO_RS01090 or DNO_RS05210

52. CDP-diacylglycerol synthetase (n-C18:1), EC 2.7.7.41
   CTP + H+ + 1,2-dioctadec-11-enoyl-sn-glycerol 3-phosphate → CDP-1,2-dioctadec-11-enoylglycerol + Diphosphate  (cytosol)
   Genes: DNO_RS03515

53. Phosphatidylglycerol synthase (n-C18:1), EC 2.7.8.5
   CDP-1,2-dioctadec-11-enoylglycerol + Glycerol 3-phosphate → CMP + H+ + Phosphatidylglycerophosphate (dioctadec-11-enoyl, n-C18:1)  (cytosol)
   Genes: pgsA

54. Phosphatidylglycerol phosphate phosphatase (n-C18:1), EC 3.1.3.27
   H2O + Phosphatidylglycerophosphate (dioctadec-11-enoyl, n-C18:1) → Phosphatidylglycerol (dioctadec-11-enoyl, n-C18:1) + Phosphate  (cytosol)
   Genes: DNO_RS03260

55. Phosphatidylserine syntase (n-C18:1), EC 2.7.8.8
   CDP-1,2-dioctadec-11-enoylglycerol + L-Serine → CMP + H+ + Phosphatidylserine (dioctadec-11-enoyl, n-C18:1)  (cytosol)
   Genes: pssA

56. Phosphatidylserine decarboxylase (n-C18:1), EC 4.1.1.65
   H+ + Phosphatidylserine (dioctadec-11-enoyl, n-C18:1) → CO2 + Phosphatidylethanolamine (dioctadec-11-enoyl, n-C18:1)  (cytosol)
   Genes: asd

57. Diacylglycerol kinase (n-C16:1)
   1,2-Diacyl-sn-glycerol (dihexadec-9-enoyl, n-C16:1) + ATP → ADP + H+ + 1,2-dihexadec-9-enoyl-sn-glycerol 3-phosphate  (cytosol)

58. Diacylglycerol kinase (n-C18:1)
   1,2-Diacyl-sn-glycerol (dioctadec-11-enoyl, n-C18:1) + ATP → ADP + H+ + 1,2-dioctadec-11-enoyl-sn-glycerol 3-phosphate  (cytosol)

59. Glycerol-3-phosphate dehydrogenase (NADP), EC 1.1.1.94
   Dihydroxyacetone phosphate + H+ + NADPH → Glycerol 3-phosphate + NADP+  (cytosol)
   Genes: DNO_RS01420

60. Glycerol-3-phosphate acyltransferase (C12:0), EC 2.3.1.15
   Dodecanoyl-ACP (n-C12:0ACP) + Glycerol 3-phosphate → 1-dodecanoyl-sn-glycerol 3-phosphate + Acyl carrier protein  (cytosol)
   Genes: plsX

61. Glycerol-3-phosphate acyltransferase (C14:0), EC 2.3.1.15
   Glycerol 3-phosphate + Myristoyl-ACP (n-C14:0ACP) → 1-tetradecanoyl-sn-glycerol 3-phosphate + Acyl carrier protein  (cytosol)
   Genes: plsX

62. Glycerol-3-phosphate acyltransferase (C16:0), EC 2.3.1.15
   Glycerol 3-phosphate + Palmitoyl-ACP (n-C16:0ACP) → 1-hexadecanoyl-sn-glycerol 3-phosphate + Acyl carrier protein  (cytosol)
   Genes: plsX

63. Glycerol-3-phosphate acyltransferase (C16:1), EC 2.3.1.15
   Glycerol 3-phosphate + Cis-hexadec-9-enoyl-[acyl-carrier protein] (n-C16:1) → 1-hexadec-9-enoyl-sn-glycerol 3-phosphate + Acyl carrier protein  (cytosol)
   Genes: plsX

64. Glycerol-3-phosphate acyltransferase (C18:0), EC 2.3.1.15
   Glycerol 3-phosphate + Octadecanoyl-ACP (n-C18:0ACP) → 1-octadecanoyl-sn-glycerol 3-phosphate + Acyl carrier protein  (cytosol)
   Genes: plsX

65. Glycerol-3-phosphate acyltransferase (C18:1), EC 2.3.1.15
   Glycerol 3-phosphate + Cis-octadec-11-enoyl-[acyl-carrier protein] (n-C18:1) → 1-octadec-11-enoyl-sn-glycerol 3-phosphate + Acyl carrier protein  (cytosol)
   Genes: plsX

66. Lysophospholipase L2 (2-acylglycerophosphoethanolamine, n-C12:0)
   2-Acyl-sn-glycero-3-phosphoethanolamine (n-C12:0) + H2O → Dodecanoate (n-C12:0) + Sn-Glycero-3-phosphoethanolamine + H+  (cytosol)

67. 2-acyl-glycerophospho-ethanolamine acyltransferase (n-C12:0)
   2-Acyl-sn-glycero-3-phosphoethanolamine (n-C12:0) + ATP + Dodecanoate (n-C12:0) → AMP + Phosphatidylethanolamine (didodecanoyl, n-C12:0) + Diphosphate  (cytosol)
   Genes: DNO_RS00015

68. 2-acyl-glycerophospho-glycerol acyltransferase (n-C12:0)
   2-Acyl-sn-glycero-3-phosphoglycerol (n-C12:0) + ATP + Dodecanoate (n-C12:0) → AMP + Phosphatidylglycerol (didodecanoyl, n-C12:0) + Diphosphate  (cytosol)
   Genes: DNO_RS00015

69. Glycerophosphodiester phosphodiesterase (Glycerophosphoethanolamine), EC 3.1.4.46
   Sn-Glycero-3-phosphoethanolamine + H2O → Ethanolamine + Glycerol 3-phosphate + H+  (cytosol)

70. Lysophospholipase L2 (2-acylglycerophosphoethanolamine, n-C14:0)
   2-Acyl-sn-glycero-3-phosphoethanolamine (n-C14:0) + H2O → Sn-Glycero-3-phosphoethanolamine + H+ + Tetradecanoate (n-C14:0)  (cytosol)

71. 2-acyl-glycerophospho-ethanolamine acyltransferase (n-C14:0)
   2-Acyl-sn-glycero-3-phosphoethanolamine (n-C14:0) + ATP + Tetradecanoate (n-C14:0) → AMP + Phosphatidylethanolamine (ditetradecanoyl, n-C14:0) + Diphosphate  (cytosol)
   Genes: DNO_RS00015

72. 2-acyl-glycerophospho-glycerol acyltransferase (n-C14:0)
   2-Acyl-sn-glycero-3-phosphoglycerol (n-C14:0) + ATP + Tetradecanoate (n-C14:0) → AMP + Phosphatidylglycerol (ditetradecanoyl, n-C14:0) + Diphosphate  (cytosol)
   Genes: DNO_RS00015

73. Lysophospholipase L2 (2-acylglycerophosphoethanolamine, n-C14:1)
   2-Acyl-sn-glycero-3-phosphoethanolamine (n-C14:1) + H2O → Sn-Glycero-3-phosphoethanolamine + H+ + Tetradecenoate (n-C14:1)  (cytosol)

74. 2-acyl-glycerophospho-ethanolamine acyltransferase (n-C14:1)
   2-Acyl-sn-glycero-3-phosphoethanolamine (n-C14:1) + ATP + Tetradecenoate (n-C14:1) → AMP + Phosphatidylethanolamine (ditetradec-7-enoyl, n-C14:1) + Diphosphate  (cytosol)
   Genes: DNO_RS00015

75. 2-acyl-glycerophospho-glycerol acyltransferase (n-C14:1)
   2-Acyl-sn-glycero-3-phosphoglycerol (n-C14:1) + ATP + Tetradecenoate (n-C14:1) → AMP + Phosphatidylglycerol (ditetradec-7-enoyl, n-C14:1) + Diphosphate  (cytosol)
   Genes: DNO_RS00015

76. Lysophospholipase L2 (2-acylglycerophosphoglycerol, n-C12:0)
   2-Acyl-sn-glycero-3-phosphoglycerol (n-C12:0) + H2O → Dodecanoate (n-C12:0) + Glycerophosphoglycerol + H+  (cytosol)

77. Glycerophosphodiester phosphodiesterase (Glycerophosphoglycerol), EC 3.1.4.46
   Glycerophosphoglycerol + H2O → Glycerol + Glycerol 3-phosphate + H+  (cytosol)

78. Lysophospholipase L2 (2-acylglycerophosphoglycerol, n-C14:0)
   2-Acyl-sn-glycero-3-phosphoglycerol (n-C14:0) + H2O → Glycerophosphoglycerol + H+ + Tetradecanoate (n-C14:0)  (cytosol)

79. Lysophospholipase L2 (2-acylglycerophosphoglycerol, n-C14:1)
   2-Acyl-sn-glycero-3-phosphoglycerol (n-C14:1) + H2O → Glycerophosphoglycerol + H+ + Tetradecenoate (n-C14:1)  (cytosol)

80. Lysophospholipase L2 (2-acylglycerophosphoglycerol, n-C16:0)
   2-Acyl-sn-glycero-3-phosphoglycerol (n-C16:0) + H2O → Glycerophosphoglycerol + H+ + Hexadecanoate (n-C16:0)  (cytosol)

81. 2-acyl-glycerophospho-ethanolamine acyltransferase (n-C16:0), EC 2.3.1.40
   2-Acyl-sn-glycero-3-phosphoethanolamine (n-C16:0) + ATP + Hexadecanoate (n-C16:0) → AMP + Phosphatidylethanolamine (dihexadecanoyl, n-C16:0) + Diphosphate  (cytosol)
   Genes: DNO_RS00015

82. 2-acyl-glycerophospho-glycerol acyltransferase (n-C16:0)
   2-Acyl-sn-glycero-3-phosphoglycerol (n-C16:0) + ATP + Hexadecanoate (n-C16:0) → AMP + Phosphatidylglycerol (dihexadecanoyl, n-C16:0) + Diphosphate  (cytosol)
   Genes: DNO_RS00015

83. Lysophospholipase L2 (2-acylglycerophosphoglycerol, n-C16:1)
   2-Acyl-sn-glycero-3-phosphoglycerol (n-C16:1) + H2O → Glycerophosphoglycerol + H+ + Hexadecenoate (n-C16:1)  (cytosol)

84. 2-acyl-glycerophospho-glycerol acyltransferase (n-C16:1)
   2-Acyl-sn-glycero-3-phosphoglycerol (n-C16:1) + ATP + Hexadecenoate (n-C16:1) → AMP + Phosphatidylglycerol (dihexadec-9-enoyl, n-C16:1) + Diphosphate  (cytosol)
   Genes: DNO_RS00015

85. Lysophospholipase L2 (2-acylglycerophosphoglycerol, n-C18:0)
   2-Acyl-sn-glycero-3-phosphoglycerol (n-C18:0) + H2O → Glycerophosphoglycerol + H+ + Octadecanoate (n-C18:0)  (cytosol)

86. 2-acyl-glycerophospho-ethanolamine acyltransferase (n-C18:0), EC 2.3.1.40
   2-Acyl-sn-glycero-3-phosphoethanolamine (n-C18:0) + ATP + Octadecanoate (n-C18:0) → AMP + Phosphatidylethanolamine (dioctadecanoyl, n-C18:0) + Diphosphate  (cytosol)
   Genes: DNO_RS00015

87. 2-acyl-glycerophospho-glycerol acyltransferase (n-C18:0)
   2-Acyl-sn-glycero-3-phosphoglycerol (n-C18:0) + ATP + Octadecanoate (n-C18:0) → AMP + Phosphatidylglycerol (dioctadecanoyl, n-C18:0) + Diphosphate  (cytosol)
   Genes: DNO_RS00015

88. Lysophospholipase L2 (2-acylglycerophosphoglycerol, n-C18:1)
   2-Acyl-sn-glycero-3-phosphoglycerol (n-C18:1) + H2O → Glycerophosphoglycerol + H+ + Octadecenoate (n-C18:1)  (cytosol)

89. 2-acyl-glycerophospho-glycerol acyltransferase (n-C18:1)
   2-Acyl-sn-glycero-3-phosphoglycerol (n-C18:1) + ATP + Octadecenoate (n-C18:1) → AMP + Phosphatidylglycerol (dioctadec-11-enoyl, n-C18:1) + Diphosphate  (cytosol)
   Genes: DNO_RS00015

90. Phosphatidate phosphatase (periplasmic, n-C16:1)
   H2O + 1,2-dihexadec-9-enoyl-sn-glycerol 3-phosphate → 1,2-Diacyl-sn-glycerol (dihexadec-9-enoyl, n-C16:1) + Phosphate  (periplasm)

91. Phosphatidylglycerol phosphate phosphatase (periplasm, n-C14:0), EC 3.1.3.27
   H2O + Phosphatidylglycerophosphate (didodecanoyl, n-C12:0) → Phosphatidylglycerol (didodecanoyl, n-C12:0) + Phosphate  (periplasm)
   Genes: DNO_RS03260

92. Phospholipase A1 (phosphatidylglycerol, n-C12:0) (periplasm)
   H2O + Phosphatidylglycerol (didodecanoyl, n-C12:0) → 2-Acyl-sn-glycero-3-phosphoglycerol (n-C12:0) + Dodecanoate (n-C12:0) + H+  (periplasm)

93. Phosphatidylglycerol phosphate phosphatase (periplasm, n-C14:0)
   H2O + Phosphatidylglycerophosphate (ditetradecanoyl, n-C14:0) → Phosphatidylglycerol (ditetradecanoyl, n-C14:0) + Phosphate  (periplasm)
   Genes: DNO_RS03260

94. Phospholipase A1 (phosphatidylglycerol, n-C14:0) (periplasm)
   H2O + Phosphatidylglycerol (ditetradecanoyl, n-C14:0) → 2-Acyl-sn-glycero-3-phosphoglycerol (n-C14:0) + H+ + Tetradecanoate (n-C14:0)  (periplasm)

95. Phosphatidylglycerol phosphate phosphatase (periplasm, n-C14:1)
   H2O + Phosphatidylglycerophosphate (ditetradec-7-enoyl, n-C14:1) → Phosphatidylglycerol (ditetradec-7-enoyl, n-C14:1) + Phosphate  (periplasm)
   Genes: DNO_RS03260

96. Phospholipase A1 (phosphatidylglycerol, n-C14:1) (periplasm)
   H2O + Phosphatidylglycerol (ditetradec-7-enoyl, n-C14:1) → 2-Acyl-sn-glycero-3-phosphoglycerol (n-C14:1) + H+ + Tetradecenoate (n-C14:1)  (periplasm)

97. Phosphatidylglycerol phosphate phosphatase (periplasm, n-C16:0), EC 3.1.3.27
   H2O + Phosphatidylglycerophosphate (dihexadecanoyl, n-C16:0) → Phosphatidylglycerol (dihexadecanoyl, n-C16:0) + Phosphate  (periplasm)
   Genes: DNO_RS03260

98. Phospholipase A1 (phosphatidylglycerol, n-C16:0) (periplasm)
   H2O + Phosphatidylglycerol (dihexadecanoyl, n-C16:0) → 2-Acyl-sn-glycero-3-phosphoglycerol (n-C16:0) + H+ + Hexadecanoate (n-C16:0)  (periplasm)

99. Phosphatidylglycerol phosphate phosphatase (periplasm, n-C16:1), EC 3.1.3.27
   H2O + Phosphatidylglycerophosphate (dihexadec-9-enoyl, n-C16:1) → Phosphatidylglycerol (dihexadec-9-enoyl, n-C16:1) + Phosphate  (periplasm)
   Genes: DNO_RS03260

100. Phospholipase A1 (phosphatidylglycerol, n-C16:1) (periplasm)
   H2O + Phosphatidylglycerol (dihexadec-9-enoyl, n-C16:1) → 2-Acyl-sn-glycero-3-phosphoglycerol (n-C16:1) + H+ + Hexadecenoate (n-C16:1)  (periplasm)

101. Phosphatidylglycerol phosphate phosphatase (periplasm, n-C18:0), EC 3.1.3.27
   H2O + Phosphatidylglycerophosphate (dioctadecanoyl, n-C18:0) → Phosphatidylglycerol (dioctadecanoyl, n-C18:0) + Phosphate  (periplasm)
   Genes: DNO_RS03260

102. Phospholipase A1 (phosphatidylglycerol, n-C18:0) (periplasm)
   H2O + Phosphatidylglycerol (dioctadecanoyl, n-C18:0) → 2-Acyl-sn-glycero-3-phosphoglycerol (n-C18:0) + H+ + Octadecanoate (n-C18:0)  (periplasm)

103. Phosphatidylglycerol phosphate phosphatase (periplasm, n-C18:1), EC 3.1.3.27
   H2O + Phosphatidylglycerophosphate (dioctadec-11-enoyl, n-C18:1) → Phosphatidylglycerol (dioctadec-11-enoyl, n-C18:1) + Phosphate  (periplasm)
   Genes: DNO_RS03260

104. Phospholipase A1 (phosphatidylglycerol, n-C18:1) (periplasm)
   H2O + Phosphatidylglycerol (dioctadec-11-enoyl, n-C18:1) → 2-Acyl-sn-glycero-3-phosphoglycerol (n-C18:1) + H+ + Octadecenoate (n-C18:1)  (periplasm)

105. Phospholipase A1 (phosphatidylethanolamine, n-C12:0) (periplasm)
   H2O + Phosphatidylethanolamine (didodecanoyl, n-C12:0) → 2-Acyl-sn-glycero-3-phosphoethanolamine (n-C12:0) + Dodecanoate (n-C12:0) + H+  (periplasm)

106. Phospholipase A1 (phosphatidylethanolamine, n-C14:0) (periplasm)
   H2O + Phosphatidylethanolamine (ditetradecanoyl, n-C14:0) → 2-Acyl-sn-glycero-3-phosphoethanolamine (n-C14:0) + H+ + Tetradecanoate (n-C14:0)  (periplasm)

107. Phospholipase A1 (phosphatidylethanolamine, n-C14:1) (periplasm)
   H2O + Phosphatidylethanolamine (ditetradec-7-enoyl, n-C14:1) → 2-Acyl-sn-glycero-3-phosphoethanolamine (n-C14:1) + H+ + Tetradecenoate (n-C14:1)  (periplasm)

108. Phospholipase A2 (phosphatidylethanolamine, n-C16:0) (periplasm)
   H2O + Phosphatidylethanolamine (dihexadecanoyl, n-C16:0) → 1-Acyl-sn-glycero-3-phosphoethanolamine (n-C16:0) + H+ + Hexadecanoate (n-C16:0)  (periplasm)

109. Lysophospholipase L1 (2-acylglycerophosphoethanolamine, n-C16:0) (periplasm)
   1-Acyl-sn-glycero-3-phosphoethanolamine (n-C16:0) + H2O → Sn-Glycero-3-phosphoethanolamine + H+ + Hexadecanoate (n-C16:0)  (periplasm)

110. Phospholipase A2 (phosphatidylethanolamine, n-C18:0) (periplasm)
   H2O + Phosphatidylethanolamine (dioctadecanoyl, n-C18:0) → 1-Acyl-sn-glycero-3-phosphoethanolamine (n-C18:0) + H+ + Octadecanoate (n-C18:0)  (periplasm)

111. Lysophospholipase L1 (2-acylglycerophosphoethanolamine, n-C18:0) (periplasm)
   1-Acyl-sn-glycero-3-phosphoethanolamine (n-C18:0) + H2O → Sn-Glycero-3-phosphoethanolamine + H+ + Octadecanoate (n-C18:0)  (periplasm)

Genes: DNO_RS00015, plsX, acpP, DNO_RS01090, DNO_RS05210, WP_012031384.1, DNO_RS03515, DNO_RS01420, DNO_RS03260, pgsA, asd, pssA

Subsystem: Glycerophospholipid metabolism